Vitamin B6 metabolism - Metabacillus endolithicus
KEGG pathway menl00750
Organism: Metabacillus endolithicus (Prokaryotes > Bacteria > Bacilli > Metabacillus)
The steps and any description are KEGG's general ones. This genome's genes are matched to them by orthology.
Class: Metabolism > Metabolism of cofactors and vitamins

Reactions
- D-Ribose 5-phosphate + D-Glyceraldehyde 3-phosphate + L-Glutamine => Pyridoxal phosphate. D-Ribose 5-phosphate + D-Glyceraldehyde 3-phosphate + L-Glutamine <=> Pyridoxal phosphate + L-Glutamate + 3 H2O + Orthophosphate (R10089, EC 4.3.3.6). Catalysed by pyridoxal 5'-phosphate synthase pdxS subunit: pdxS (MVE64_13565); pyridoxal 5'-phosphate synthase pdxT subunit: pdxT (MVE64_13570).
- O-Phospho-4-hydroxy-L-threonine => 4-Hydroxy-L-threonine. O-Phospho-4-hydroxy-L-threonine + H2O <=> 4-Hydroxy-L-threonine + Orthophosphate (R05086, EC 4.2.3.1). Catalysed by threonine synthase: thrC (MVE64_08770).

Modules complete in this genome
- Pyridoxal phosphate biosynthesis, R5P + glyceraldehyde-3P + glutamine => pyridoxal-P (M00916)
